RNA processing > RNA modification > mRNA methylation > adenosine N6-methylation
Malus domestica, MapMan bin assignment (PLAZA 5.0)

Identifier: 16.5.8.1
Parent bin: RNA processing > RNA modification > mRNA methylation
Child terms with annotated genes: RNA processing > RNA modification > mRNA methylation > adenosine N6-methylation > adenosine N6-methyltransferase complex (6); RNA processing > RNA modification > mRNA methylation > adenosine N6-methylation > E3 ubiquitin ligase (HAKAI) (2)

RNA processing > RNA modification > mRNA methylation > adenosine N6-methylation > adenosine N6-methyltransferase complex (6):
MD06G1116900 MD06G1169900 MD07G1276200 MD12G1041400 MD14G1040500 MD14G1124400

RNA processing > RNA modification > mRNA methylation > adenosine N6-methylation > E3 ubiquitin ligase (HAKAI) (2):
MD04G1145200, MD12G1159000
